Serine biosynthesis in Pseudoglutamicibacter albus UMB0715

Genome GCF_002871855.1 (Actinomycetota); 4 of 4 orthologous groups present.

- SerA, Phosphoglycerate dehydrogenase (COG0111; EC 1.1.1.95): CJ193_RS04675 (WP_101629736.1, 352 aa), CJ193_RS09380 (WP_101629480.1, 533 aa)
  (2R)-3-phosphoglycerate + NAD(+) = 3-phosphooxypyruvate + NADH + H(+)
- SerC, Phosphoserine aminotransferase (COG1932; EC 2.6.1.52): CJ193_RS03285 (WP_219401431.1, 361 aa)
  (1) O-phospho-L-serine + 2-oxoglutarate = 3-phosphooxypyruvate + L-glutamate. (2) 4-(phosphooxy)-L-threonine + 2-oxoglutarate = (R)-3-hydroxy-2-oxo-4-phosphooxybutanoate + L-glutamate
- SerB, Phosphoserine phosphatase (COG0560; EC 3.1.3.3): CJ193_RS01200 (WP_233430872.1, 311 aa)
  (1) O-phospho-L-serine + H2O = L-serine + phosphate. (2) O-phospho-D-serine + H2O = D-serine + phosphate
- GlyA, Glycine/serine hydroxymethyltransferase (COG0112; EC 2.1.2.1): CJ193_RS03100 (WP_101630182.1, 429 aa)
  (6R)-5,10-methylene-5,6,7,8-tetrahydrofolate + glycine + H2O = (6S)-5,6,7,8-tetrahydrofolate + L-serine
